# Protein biosynthesis > translation initiation > Pre-Initiation Complex (PIC) module > eIF2 Met-tRNA binding factor activity > eIF2-alpha kinase (GCN2)

Organism: Oropetium thomaeum
Source: MapMan bin assignment (PLAZA 5.0)

Genes assigned to this bin (1):
- Ot_Chr6_g11974

Identifier: 17.4.1.2.5
Parent bin: Protein biosynthesis > translation initiation > Pre-Initiation Complex (PIC) module > eIF2 Met-tRNA binding factor activity
